PpGpp biosynthesis in Paenibacillus cellulosilyticus

Class: Purine metabolism. Proteins placed by automatic annotation (unreviewed entries).

Sub-pathway: ppGpp from GTP
Step 1 of 2: GTP diphosphokinase (EC 2.7.6.5). Genes: DFQ01_13844 (A0A2V2YJ40)
  GTP + ATP = guanosine 3'-diphosphate 5'-triphosphate + AMP [RHEA:22088]

Not placed at a step:
Other members. Genes: DFQ01_1139 (A0A2V2YTI3), DFQ01_1038 (A0A2V2Z0L0)
